Organism: Fervidobacterium nodosum Rt17-B1. Proteins placed by automatic annotation (unreviewed entries).

Sub-pathway: FAD from FMN
Step 1 of 1: FAD synthase (EC 2.7.7.2); riboflavin kinase (EC 2.7.1.26). Genes: Fnod_0398 (A7HK30)
  FMN + ATP + H(+) = FAD + diphosphate [RHEA:17237]
  riboflavin + ATP = FMN + ADP + H(+) [RHEA:14357]

Pathway: FAD biosynthesis (cofactor biosynthesis) in Fervidobacterium nodosum Rt17-B1.
